MyD88:MAL(TIRAP) cascade initiated on plasma membrane

Organism: Bos taurus
Source: Reactome R-BTA-166058; GO: MyD88-dependent toll-like receptor signaling pathway (GO:0002755)

Inferred computationally, by protein orthology, from the curated human pathway; names of forms and residue numbers follow that pathway's proteins.

Evidence (PubMed): 15276183

Part of: Toll Like Receptor 4 (TLR4) Cascade; Toll Like Receptor TLR1:TLR2 Cascade; Toll Like Receptor TLR6:TLR2 Cascade
Contains the pathways:
- IRAK1 recruits IKK complex
- MAP kinase activation
- IRAK2 mediated activation of TAK1 complex
- TAK1-dependent IKK and NF-kappa-B activation

Steps (the source gives no order):

(1) TRAF6 binds MEKK1
Equation: TRAF6 + MAP3K1 => MEKK1:activated TRAF6
Takes place in: cytosol
Positive regulators: ECSIT
Where:
  MEKK1:activated TRAF6 = complex of TRAF6, MAP3K1
Evidence (PubMed): 10465784, 9008162, 9836645, 9689078

(2) MAL binds PIP2-rich regions in the plasma membrane
Equation: TIRAP [cytosol] + PIP2 [plasma membrane] => TIRAP:PI(4,5)P2 [plasma membrane]
Where:
  PIP2 = 1-phosphatidyl-1D-myo-inositol 4,5-bisphosphate(5-)
  TIRAP:PI(4,5)P2 = complex of TIRAP, PIP2
Evidence (PubMed): 11544529, 15585605, 19509286, 16751103
Follows, from another pathway: PI4P is phosphorylated to PI(4,5)P2 by PIP5K1A-C at the plasma membrane (in PI5P, PP2A and IER3 Regulate PI3K/AKT Signaling)

Genes (sub-pathways included) (80): A0A3Q1MNG1, A0A3Q1NIT7, AGER, ALPK1, APP, ATF1, CASP8, CHUK, CREB1, DUSP3, DUSP4, DUSP6, DUSP7, ECSIT, F1MNJ6, F1N177, FOS, HMGB1, IKBIP, IKBKB, IKBKG, IRAK1, IRAK2, JUN, LRRC14, MAP2K4, MAP2K6, MAP3K1, MAP3K7, MAP3K8, MAPK1, MAPK11, MAPK14, MAPK3, MAPK7, MAPK8, MAPK9, MAPKAPK2, MAPKAPK3, N4BP1, NFKB1, NFKB2, NFKBIA, NFKBIB, NKIRAS1, NKIRAS2, NLRC5, NLRX1, NOD2, PELI1, PELI3, PPP2CA, PPP2CB, PPP2R1A, PPP2R1B, PPP2R5D, RELA, RIPK2, RPS27A, RPS6KA1, RPS6KA2, RPS6KA3, RPS6KA5, S100A12, S100B, TAB1, TAB2, TAB3, TIFA, TIRAP, TNIP2, TRAF2, TRAF6, UBA52, UBB, UBC, UBE2N, UBE2V1, USP14, VRK3